Target: Ablim3
Organism: Mus musculus (translated from human by orthology)
Evidence: text mining, prediction, high-throughput screens or automatic expansion of pathway diagrams; not curated as such by hand
Identifier: Q69ZX8
Protein name: Actin-binding LIM protein 3

Text-mined or predicted regulation:
Transcription factors without a cited paper, each regulates transcription of Ablim3: Atf1, Atf3, Cebpg, Clock, Fosl1, Fosl2, Hnf1b, Ikzf1, Jun, Jund, Maff, Mybl2, Nr1h2, Nr3c1, Pgr, Runx2, Smad3, Usf1, Vdr, Zfp217, Znf750 [ReMap, DoRothEA confidence D]; Cebpa, Hnf4a [PAZAR, ReMap, DoRothEA confidence B]; Ctcf [HOCOMOCO, JASPAR, PAZAR, DoRothEA confidence C]; E2f1, Egr1, Esr1, Ets1, Foxa1, Gata2, Sox2, Stat1, Tfap2c, Znf263 [PAZAR, DoRothEA confidence D]; Fos [ENCODE-proximal, PAZAR, ReMap, DoRothEA confidence B]; Gata3 [ARACNe-GTEx, PAZAR, DoRothEA confidence D]; Mafg, Mafk [JASPAR, ReMap, DoRothEA confidence C]; Pax5 [ENCODE-proximal]